A KEGG organism pathway
Organism: Micropterus salmoides (largemouth bass) (Eukaryotes > Animals > Fishes > other Teleostei)
The steps and any description are KEGG's general ones. This genome's genes are matched to them by orthology.

Reaction sequence 1:
Step 1: GTP => Formamidopyrimidine nucleoside triphosphate. GTP + H2O <=> Formamidopyrimidine nucleoside triphosphate (R00428, EC 3.5.4.16). Catalysed by GTP cyclohydrolase IA: 119887532, gch1 (119890322), 119890323, gch2 (119916069), 119917219.
Step 2: Formamidopyrimidine nucleoside triphosphate => 2,5-Diaminopyrimidine nucleoside triphosphate. Formamidopyrimidine nucleoside triphosphate + H2O <=> 2,5-Diaminopyrimidine nucleoside triphosphate + Formate (R05046, EC 3.5.4.16). Catalysed by GTP cyclohydrolase IA: 119887532, gch1, 119890323, gch2, 119917219.
Step 3: 2,5-Diaminopyrimidine nucleoside triphosphate <=> 2,5-Diamino-6-(5'-triphosphoryl-3',4'-trihydroxy-2'-oxopentyl)-amino-4-oxopyrimidine (R05048, EC 3.5.4.16). Catalysed by GTP cyclohydrolase IA: 119887532, gch1, 119890323, gch2, 119917219.
Step 4: 2,5-Diamino-6-(5'-triphosphoryl-3',4'-trihydroxy-2'-oxopentyl)-amino-4-oxopyrimidine => 7,8-Dihydroneopterin 3'-triphosphate. 7,8-Dihydroneopterin 3'-triphosphate + H2O <=> 2,5-Diamino-6-(5'-triphosphoryl-3',4'-trihydroxy-2'-oxopentyl)-amino-4-oxopyrimidine (R04639, EC 3.5.4.16). Catalysed by GTP cyclohydrolase IA: 119887532, gch1, 119890323, gch2, 119917219.
Step 5: 7,8-Dihydroneopterin 3'-triphosphate => 6-Pyruvoyltetrahydropterin. 7,8-Dihydroneopterin 3'-triphosphate <=> 6-Pyruvoyltetrahydropterin + Triphosphate (R04286, EC 4.2.3.12). Catalysed by 6-pyruvoyltetrahydropterin/6-carboxytetrahydropterin synthase: 119915738, pts (119916168).
Step 6: 6-Pyruvoyltetrahydropterin => Tetrahydrobiopterin. Tetrahydrobiopterin + 2 NADP+ <=> 6-Pyruvoyltetrahydropterin + 2 NADPH + 2 H+ (R08208, EC 1.1.1.153). Catalysed by sepiapterin reductase: sprb (119891190), spra (119914401).

Reaction sequence 2:
Step 1: GTP => (8S)-3',8-Cyclo-7,8-dihydroguanosine 5'-triphosphate. GTP + S-Adenosyl-L-methionine + Reduced acceptor <=> (8S)-3',8-Cyclo-7,8-dihydroguanosine 5'-triphosphate + 5'-Deoxyadenosine + L-Methionine + Acceptor (R09394, EC 4.1.99.22). Catalysed by GTP 3',8-cyclase / cyclic pyranopterin monophosphate synthase: mocs1 (119910073).
Step 2: (8S)-3',8-Cyclo-7,8-dihydroguanosine 5'-triphosphate => Precursor Z. (8S)-3',8-Cyclo-7,8-dihydroguanosine 5'-triphosphate + H2O <=> Precursor Z + Diphosphate (R11372, EC 4.6.1.17). Catalysed by GTP 3',8-cyclase / cyclic pyranopterin monophosphate synthase: mocs1.
Step 3: Precursor Z => Molybdopterin. Precursor Z + 2 Thiocarboxy-[sulfur-carrier protein] <=> Molybdopterin + 2 Sulfur-carrier protein (R09395, EC 2.8.1.12). Catalysed by molybdopterin synthase catalytic subunit: 119914871, 119914872.
Step 4: Molybdopterin => Adenylated molybdopterin. ATP + Molybdopterin <=> Diphosphate + Adenylated molybdopterin (R09726, EC 2.7.7.75). Catalysed by gephyrin: gphnb (119909506), gphna (119910991).
Step 5: Adenylated molybdopterin => Molybdoenzyme molybdenum cofactor. Adenylated molybdopterin + Molybdate <=> Molybdoenzyme molybdenum cofactor + AMP + H2O (R09735, EC 2.10.1.1). Catalysed by gephyrin: gphnb, gphna.

Reaction sequence 3 (genes listed for only part of it):
Step 1: GTP => Formamidopyrimidine nucleoside triphosphate. Reaction R00428 (119887532, gch1, 119890323, gch2, 119917219), as in step 1 of reaction sequence 1.
Step 2: Formamidopyrimidine nucleoside triphosphate => 2,5-Diaminopyrimidine nucleoside triphosphate. Reaction R05046 (119887532, gch1, 119890323, gch2, 119917219), as in step 2 of reaction sequence 1.
Step 3: 2,5-Diaminopyrimidine nucleoside triphosphate => 2,5-Diamino-6-(5'-triphosphoryl-3',4'-trihydroxy-2'-oxopentyl)-amino-4-oxopyrimidine. Reaction R05048 (119887532, gch1, 119890323, gch2, 119917219), as in step 3 of reaction sequence 1.
Step 4: 2,5-Diamino-6-(5'-triphosphoryl-3',4'-trihydroxy-2'-oxopentyl)-amino-4-oxopyrimidine => 7,8-Dihydroneopterin 3'-triphosphate. Reaction R04639 (119887532, gch1, 119890323, gch2, 119917219), as in step 4 of reaction sequence 1.
Step 5: 7,8-Dihydroneopterin 3'-triphosphate => Dihydroneopterin phosphate. Reaction R04638. No gene is listed for this step.
Step 6: Dihydroneopterin phosphate => 7,8-Dihydroneopterin. Reaction R04621. No gene is listed for this step.
  Alternative to steps 5-6: 7,8-Dihydroneopterin 3'-triphosphate => 7,8-Dihydroneopterin. 7,8-Dihydroneopterin 3'-triphosphate + 3 H2O <=> 7,8-Dihydroneopterin + 3 Orthophosphate (R04620, EC 3.1.3.1). Catalysed by alkaline phosphatase: alp3 (119882231), alpl (119886169), 119900566, alpi.1 (119900567).
Step 7: 7,8-Dihydroneopterin => 6-(Hydroxymethyl)-7,8-dihydropterin. Reaction R03504. No gene is listed for this step.
Step 8: 6-(Hydroxymethyl)-7,8-dihydropterin => 6-Hydroxymethyl-7,8-dihydropterin diphosphate. Reaction R03503. No gene is listed for this step.
Step 9: From the product of step 7: 6-(Hydroxymethyl)-7,8-dihydropterin => Dihydropteroate. Reaction R03066. No gene is listed for this step.
Step 10: From the product of step 8: 6-Hydroxymethyl-7,8-dihydropterin diphosphate => Dihydropteroate. Reaction R03067. No gene is listed for this step.
Step 11: Dihydropteroate => Dihydrofolate. ATP + Dihydropteroate + L-Glutamate <=> ADP + Orthophosphate + Dihydrofolate (R02237, EC 6.3.2.17). Catalysed by folylpolyglutamate synthase: fpgs (119914396).
Step 12: Dihydrofolate <=> Tetrahydrofolate. Tetrahydrofolate + NAD+ <=> Dihydrofolate + NADH + H+ (R00936, EC 1.5.1.3). Catalysed by dihydrofolate reductase: 119882218, dhfr (119886830), zgc:153031 (119893353). Alternatively: Tetrahydrofolate + NADP+ <=> Dihydrofolate + NADPH + H+ (R00939, EC 1.5.1.3). Catalysed by dihydrofolate reductase: 119882218, dhfr, zgc:153031.

Further reactions:
  7,8-Dihydroneopterin 3'-triphosphate => 6-Carboxy-5,6,7,8-tetrahydropterin. 7,8-Dihydroneopterin 3'-triphosphate + H2O <=> 6-Carboxy-5,6,7,8-tetrahydropterin + Acetaldehyde + Triphosphate (R09959, EC 4.1.2.50). Catalysed by 6-pyruvoyltetrahydropterin/6-carboxytetrahydropterin synthase: 119915738, pts.
  Dihydrofolate <=> Folate. Dihydrofolate + NAD+ <=> Folate + NADH + H+ (R02235, EC 1.5.1.3). Catalysed by dihydrofolate reductase: 119882218, dhfr, zgc:153031.
  Folate => Tetrahydrofolate. Tetrahydrofolate + 2 NAD+ <=> Folate + 2 NADH + 2 H+ (R00937, EC 1.5.1.3). Catalysed by dihydrofolate reductase: 119882218, dhfr, zgc:153031.
  Tetrahydrofolate <=> THF-L-glutamate. ATP + Tetrahydrofolate + L-Glutamate <=> ADP + Orthophosphate + THF-L-glutamate (R00942, EC 6.3.2.17). Catalysed by folylpolyglutamate synthase: fpgs.
  Folate => Tetrahydrofolate. Tetrahydrofolate + 2 NADP+ <=> Folate + 2 NADPH + 2 H+ (R00940, EC 1.5.1.3). Catalysed by dihydrofolate reductase: 119882218, dhfr, zgc:153031.
  Dihydrofolate <=> Folate. Dihydrofolate + NADP+ <=> Folate + NADPH + H+ (R02236, EC 1.5.1.3). Catalysed by dihydrofolate reductase: 119882218, dhfr, zgc:153031.
  6-Pyruvoyltetrahydropterin => 6-Lactoyl-5,6,7,8-tetrahydropterin. 6-Lactoyl-5,6,7,8-tetrahydropterin + NADP+ <=> 6-Pyruvoyltetrahydropterin + NADPH + H+ (R04285, EC 1.1.1.184, 1.1.1.21). Catalysed by aldehyde reductase: 119918239, akr1b1.2 (119918242), akr1b1.1 (119918243); carbonyl reductase 1: 119889598, 119889599, 119889600, 119912980, 119913181, 119913216.
  6-Lactoyl-5,6,7,8-tetrahydropterin => Tetrahydrobiopterin. Tetrahydrobiopterin + NADP+ <=> 6-Lactoyl-5,6,7,8-tetrahydropterin + NADPH + H+ (R01813, EC 1.1.1.153). Catalysed by sepiapterin reductase: sprb, spra.
  Tetrahydrobiopterin => 4a-Hydroxytetrahydrobiopterin. L-Phenylalanine + Tetrahydrobiopterin + Oxygen <=> L-Tyrosine + 4a-Hydroxytetrahydrobiopterin (R07211, EC 1.14.16.1). Catalysed by phenylalanine-4-hydroxylase: pah (119917963).
  4a-Hydroxytetrahydrobiopterin => Dihydrobiopterin. 4a-Hydroxytetrahydrobiopterin <=> Dihydrobiopterin + H2O (R04734, EC 4.2.1.96). Catalysed by 4a-hydroxytetrahydrobiopterin dehydratase: 119895028, pcbd1 (119917618).
  Dihydrobiopterin <=> Tetrahydrobiopterin. Dihydrobiopterin + NADH + H+ <=> Tetrahydrobiopterin + NAD+ (R01793, EC 1.5.1.34). Catalysed by dihydropteridine reductase: qdpra (119888845).
  Tetrahydrobiopterin => 4a-Hydroxytetrahydrobiopterin. L-Tyrosine + Tetrahydrobiopterin + Oxygen <=> 3,4-Dihydroxy-L-phenylalanine + 4a-Hydroxytetrahydrobiopterin (R07212, EC 1.14.16.2). Catalysed by tyrosine 3-monooxygenase: th (119894432), th2 (119917964).
  Tetrahydrobiopterin => 4a-Hydroxytetrahydrobiopterin. L-Tryptophan + Tetrahydrobiopterin + Oxygen <=> 5-Hydroxy-L-tryptophan + 4a-Hydroxytetrahydrobiopterin (R07213, EC 1.14.16.4). Catalysed by tryptophan 5-monooxygenase: 119889771, 119893900, tph2 (119894244).
  Dihydrobiopterin <=> Tetrahydrobiopterin. Dihydrobiopterin + NADPH + H+ <=> Tetrahydrobiopterin + NADP+ (R01794, EC 1.5.1.34). Catalysed by dihydropteridine reductase: qdpra.
  7,8-Dihydrobiopterin => Tetrahydrobiopterin. Tetrahydrobiopterin + NADP+ <=> 7,8-Dihydrobiopterin + NADPH + H+ (R11765, EC 1.5.1.3). Catalysed by dihydrofolate reductase: 119882218, dhfr, zgc:153031.
  Sepiapterin => 7,8-Dihydrobiopterin. 7,8-Dihydrobiopterin + NADP+ <=> Sepiapterin + NADPH + H+ (R02975, EC 1.1.1.153, 1.1.1.184). Catalysed by sepiapterin reductase: sprb, spra; carbonyl reductase 1: 119889598, 119889599, 119889600, 119912980, 119913181, 119913216.
  6-Pyruvoyltetrahydropterin => 6-(1'-Hydroxy-2'-oxopropyl)-tetrahydropterin. 6-(1'-Hydroxy-2'-oxopropyl)-tetrahydropterin + NADP+ <=> 6-Pyruvoyltetrahydropterin + NADPH + H+ (R11763, EC 1.1.1.153). Catalysed by sepiapterin reductase: sprb, spra.
  6-(1'-Hydroxy-2'-oxopropyl)-tetrahydropterin => Tetrahydrobiopterin. Tetrahydrobiopterin + NADP+ <=> 6-(1'-Hydroxy-2'-oxopropyl)-tetrahydropterin + NADPH + H+ (R11764, EC 1.1.1.21). Catalysed by aldehyde reductase: 119918239, akr1b1.2, akr1b1.1.
  Molybdoenzyme molybdenum cofactor => Thio-molybdenum cofactor. Molybdoenzyme molybdenum cofactor + L-Cysteine + Reduced acceptor + H+ <=> Thio-molybdenum cofactor + L-Alanine + H2O + Acceptor (R11583, EC 2.8.1.9). Catalysed by molybdenum cofactor sulfurtransferase: mocos (119917069).
  THF-polyglutamate <=> THF-polyglutamate. ATP + THF-polyglutamate(n) + L-Glutamate <=> ADP + Orthophosphate + THF-polyglutamate(n+1) (R04241, EC 6.3.2.17). Catalysed by folylpolyglutamate synthase: fpgs.
  THF-polyglutamate => Tetrahydrofolate. THF-polyglutamate + (n-1) H2O <=> Tetrahydrofolate + (n-1) L-Glutamate (R04242, EC 3.4.19.9). Catalysed by gamma-glutamyl hydrolase: zgc:171566 (119886844), gghl (119892181), ggh (119912675).

Name of this pathway: Folate biosynthesis - Micropterus salmoides (largemouth bass)
KEGG pathway msam00790
Class: Metabolism > Metabolism of cofactors and vitamins

Modules complete in this genome:
  Tetrahydrobiopterin biosynthesis, GTP => BH4 (M00842)
  Molybdenum cofactor biosynthesis, GTP => molybdenum cofactor (M00880)
